Purine metabolism - Microbacterium limosum
KEGG pathway mliy00230
Organism: Microbacterium limosum (Prokaryotes > Bacteria > Actinomycetota > Microbacterium)
The steps and any description are KEGG's general ones. This genome's genes are matched to them by orthology.
Class: Metabolism > Nucleotide metabolism

[De novo purine biosynthesis, PRPP + glutamine => IMP (module M00048, complete in this genome)]
Step 1: 5-Phospho-alpha-D-ribose 1-diphosphate + L-Glutamine => 5-Phosphoribosylamine. 5-Phosphoribosylamine + Diphosphate + L-Glutamate <=> L-Glutamine + 5-Phospho-alpha-D-ribose 1-diphosphate + H2O (R01072, EC 2.4.2.14). Catalysed by amidophosphoribosyltransferase: purF (RYJ27_00640).
Step 2: 5-Phosphoribosylamine => 5'-Phosphoribosylglycinamide. ATP + 5-Phosphoribosylamine + Glycine <=> ADP + Orthophosphate + 5'-Phosphoribosylglycinamide (R04144, EC 6.3.4.13). Catalysed by phosphoribosylamine---glycine ligase: purD (RYJ27_00615).
Step 3: 5'-Phosphoribosylglycinamide => 5'-Phosphoribosyl-N-formylglycinamide. 10-Formyltetrahydrofolate + 5'-Phosphoribosylglycinamide <=> Tetrahydrofolate + 5'-Phosphoribosyl-N-formylglycinamide (R04325, EC 2.1.2.2). Catalysed by phosphoribosylglycinamide formyltransferase 1: purN (RYJ27_10645).
Step 4: 5'-Phosphoribosyl-N-formylglycinamide => 2-(Formamido)-N1-(5'-phosphoribosyl)acetamidine. ATP + 5'-Phosphoribosyl-N-formylglycinamide + L-Glutamine + H2O <=> ADP + Orthophosphate + 2-(Formamido)-N1-(5'-phosphoribosyl)acetamidine + L-Glutamate (R04463, EC 6.3.5.3). Catalysed by phosphoribosylformylglycinamidine synthase subunit PurS: purS (RYJ27_00570); phosphoribosylformylglycinamidine synthase subunit PurQ / glutaminase: purQ (RYJ27_00565); phosphoribosylformylglycinamidine synthase subunit PurL: purL (RYJ27_00355).
Step 5: 2-(Formamido)-N1-(5'-phosphoribosyl)acetamidine => Aminoimidazole ribotide. ATP + 2-(Formamido)-N1-(5'-phosphoribosyl)acetamidine <=> ADP + Orthophosphate + Aminoimidazole ribotide (R04208, EC 6.3.3.1). Catalysed by phosphoribosylformylglycinamidine cyclo-ligase: purM (RYJ27_00635).
Step 6: Aminoimidazole ribotide => 5-Carboxyamino-1-(5-phospho-D-ribosyl)imidazole. ATP + Aminoimidazole ribotide + HCO3- <=> ADP + Orthophosphate + 5-Carboxyamino-1-(5-phospho-D-ribosyl)imidazole (R07404, EC 6.3.4.18). Catalysed by 5-(carboxyamino)imidazole ribonucleotide synthase: RYJ27_08940.
Step 7: 5-Carboxyamino-1-(5-phospho-D-ribosyl)imidazole <=> 1-(5-Phospho-D-ribosyl)-5-amino-4-imidazolecarboxylate (R07405, EC 5.4.99.18). Catalysed by 5-(carboxyamino)imidazole ribonucleotide mutase: purE (RYJ27_08935).
Step 8: 1-(5-Phospho-D-ribosyl)-5-amino-4-imidazolecarboxylate <=> 1-(5'-Phosphoribosyl)-5-amino-4-(N-succinocarboxamide)-imidazole. ATP + 1-(5-Phospho-D-ribosyl)-5-amino-4-imidazolecarboxylate + L-Aspartate <=> ADP + Orthophosphate + 1-(5'-Phosphoribosyl)-5-amino-4-(N-succinocarboxamide)-imidazole (R04591, EC 6.3.2.6). Catalysed by phosphoribosylaminoimidazole-succinocarboxamide synthase: RYJ27_00600.
Step 9: 1-(5'-Phosphoribosyl)-5-amino-4-(N-succinocarboxamide)-imidazole <=> 1-(5'-Phosphoribosyl)-5-amino-4-imidazolecarboxamide. 1-(5'-Phosphoribosyl)-5-amino-4-(N-succinocarboxamide)-imidazole <=> Fumarate + 1-(5'-Phosphoribosyl)-5-amino-4-imidazolecarboxamide (R04559, EC 4.3.2.2). Catalysed by adenylosuccinate lyase: purB (RYJ27_13025).
Step 10: 1-(5'-Phosphoribosyl)-5-amino-4-imidazolecarboxamide => 1-(5'-Phosphoribosyl)-5-formamido-4-imidazolecarboxamide. 10-Formyltetrahydrofolate + 1-(5'-Phosphoribosyl)-5-amino-4-imidazolecarboxamide <=> Tetrahydrofolate + 1-(5'-Phosphoribosyl)-5-formamido-4-imidazolecarboxamide (R04560, EC 2.1.2.3). Catalysed by phosphoribosylaminoimidazolecarboxamide formyltransferase / IMP cyclohydrolase: purH (RYJ27_10640).
Step 11: 1-(5'-Phosphoribosyl)-5-formamido-4-imidazolecarboxamide <=> IMP. IMP + H2O <=> 1-(5'-Phosphoribosyl)-5-formamido-4-imidazolecarboxamide (R01127, EC 3.5.4.10). Catalysed by phosphoribosylaminoimidazolecarboxamide formyltransferase / IMP cyclohydrolase: purH.

[Guanine ribonucleotide biosynthesis, IMP => GDP,GTP (module M00050, complete in this genome)]
Step 1: IMP => Xanthosine 5'-phosphate. IMP + NAD+ + H2O <=> Xanthosine 5'-phosphate + NADH + H+ (R01130, EC 1.1.1.205). Catalysed by IMP dehydrogenase: RYJ27_10780, guaB (RYJ27_10790).
Step 2: Xanthosine 5'-phosphate => GMP. ATP + Xanthosine 5'-phosphate + Ammonia <=> AMP + Diphosphate + GMP (R01230, EC 6.3.5.2). Catalysed by GMP synthase (glutamine-hydrolysing): RYJ27_04310, guaA (RYJ27_10765), RYJ27_11730. Alternatively: ATP + Xanthosine 5'-phosphate + L-Glutamine + H2O <=> AMP + Diphosphate + GMP + L-Glutamate (R01231, EC 6.3.5.2). Catalysed by GMP synthase (glutamine-hydrolysing): RYJ27_04310, guaA, RYJ27_11730.
Step 3: GMP <=> GDP. ATP + GMP <=> ADP + GDP (R00332, EC 2.7.4.8). Catalysed by guanylate kinase: gmk (RYJ27_06500).
Step 4: GDP <=> GTP. ATP + GDP <=> ADP + GTP (R00330, EC 2.7.4.6). Catalysed by nucleoside-diphosphate kinase: ndk (RYJ27_05285).

[Adenine ribonucleotide biosynthesis, IMP => ADP,ATP (module M00049, complete in this genome)]
Step 1: IMP => N6-(1,2-Dicarboxyethyl)-AMP. GTP + IMP + L-Aspartate <=> GDP + Orthophosphate + N6-(1,2-Dicarboxyethyl)-AMP (R01135, EC 6.3.4.4). Catalysed by adenylosuccinate synthase: RYJ27_00225.
Step 2: N6-(1,2-Dicarboxyethyl)-AMP => AMP. N6-(1,2-Dicarboxyethyl)-AMP <=> Fumarate + AMP (R01083, EC 4.3.2.2). Catalysed by adenylosuccinate lyase: purB.
Step 3: AMP <=> ADP. ATP + AMP <=> 2 ADP (R00127, EC 2.7.4.3). Catalysed by adenylate kinase: RYJ27_11415.
Step 4: ADP <=> ATP. ATP + NDP <=> ADP + Nucleoside triphosphate (R00331, EC 2.7.4.6). Catalysed by nucleoside-diphosphate kinase: ndk.

[Deoxyribonucleotide biosynthesis, ADP/GDP/CDP/UDP => dATP/dGTP/dCTP/dUTP (module M00053, complete in this genome)]
Step 1: ADP => dADP. dADP + Thioredoxin disulfide + H2O <=> Thioredoxin + ADP (R02017, EC 1.17.4.1). Catalysed by ribonucleoside-diphosphate reductase alpha chain: nrdE (RYJ27_09920); ribonucleoside-diphosphate reductase beta chain: nrdF (RYJ27_09915).
Step 2: dADP <=> dATP. ATP + dADP <=> ADP + dATP (R01137, EC 2.7.4.6). Catalysed by nucleoside-diphosphate kinase: ndk.
Step 3: New starting compound: GDP => dGDP. dGDP + Thioredoxin disulfide + H2O <=> GDP + Thioredoxin (R02019, EC 1.17.4.1). Catalysed by ribonucleoside-diphosphate reductase alpha chain: nrdE; ribonucleoside-diphosphate reductase beta chain: nrdF.
Step 4: dGDP <=> dGTP. ATP + dGDP <=> ADP + dGTP (R01857, EC 2.7.4.6). Catalysed by nucleoside-diphosphate kinase: ndk.
Step 5: New starting compound: CDP => dCDP. dCDP + Thioredoxin disulfide + H2O <=> Thioredoxin + CDP (R02024, EC 1.17.4.1). Catalysed by ribonucleoside-diphosphate reductase alpha chain: nrdE; ribonucleoside-diphosphate reductase beta chain: nrdF.
Step 6: dCDP => dCTP. ATP + dCDP <=> ADP + dCTP (R02326, EC 2.7.4.6). Catalysed by nucleoside-diphosphate kinase: ndk.
Step 7: New starting compound: UDP => dUDP. dUDP + Thioredoxin disulfide + H2O <=> Thioredoxin + UDP (R02018, EC 1.17.4.1). Catalysed by ribonucleoside-diphosphate reductase alpha chain: nrdE; ribonucleoside-diphosphate reductase beta chain: nrdF.
Step 8: dUDP => dUTP. ATP + dUDP <=> ADP + dUTP (R02331, EC 2.7.4.6). Catalysed by nucleoside-diphosphate kinase: ndk.

[Purine degradation, xanthine => urea (module M00546, partly present)]
Step 1: Xanthine => Urate. Reaction R02103 or R02107. No gene is listed for this step.
Step 2: Urate => 5-Hydroxyisourate. Urate + NADH + H+ + Oxygen <=> 5-Hydroxyisourate + NAD+ + H2O (R09514, EC 1.14.13.113). Catalysed by FAD-dependent urate hydroxylase: hpxO (RYJ27_00400).
Step 3: 5-Hydroxyisourate => 5-Hydroxy-2-oxo-4-ureido-2,5-dihydro-1H-imidazole-5-carboxylate. 5-Hydroxyisourate + H2O <=> 5-Hydroxy-2-oxo-4-ureido-2,5-dihydro-1H-imidazole-5-carboxylate (R06601, EC 3.5.2.17). Catalysed by 5-hydroxyisourate hydrolase: uraH (RYJ27_00405).
Step 4: 5-Hydroxy-2-oxo-4-ureido-2,5-dihydro-1H-imidazole-5-carboxylate => (S)-Allantoin. 5-Hydroxy-2-oxo-4-ureido-2,5-dihydro-1H-imidazole-5-carboxylate <=> (S)-Allantoin + CO2 (R06604, EC 4.1.1.97). Catalysed by 2-oxo-4-hydroxy-4-carboxy-5-ureidoimidazoline decarboxylase: uraD (RYJ27_00410).
Step 5: (S)-Allantoin <=> Allantoate. (S)-Allantoin + H2O <=> Allantoate (R02425, EC 3.5.2.5). Catalysed by allantoinase: allB (RYJ27_00415).
Step 6: Allantoate <=> Urea. Reaction R02422. No gene is listed for this step.

[Adenine ribonucleotide degradation, AMP => Urate (module M00958, partly present)]
Step 1: AMP => IMP. Reaction R00181. No gene is listed for this step.
Step 2: IMP => Inosine. IMP + H2O <=> Inosine + Orthophosphate (R01126, EC 3.1.3.5). Catalysed by 5'-nucleotidase: RYJ27_12630.
Step 3: From the substrate of step 1: AMP => Adenosine. AMP + H2O <=> Adenosine + Orthophosphate (R00183, EC 3.1.3.5). Catalysed by 5'-nucleotidase: RYJ27_12630.
Step 4: Adenosine => Inosine. Adenosine + H2O <=> Inosine + Ammonia (R01560, EC 3.5.4.4). Catalysed by adenosine deaminase: RYJ27_09080, add (RYJ27_11210).
Step 5: Inosine <=> Hypoxanthine. Inosine + Orthophosphate <=> Hypoxanthine + alpha-D-Ribose 1-phosphate (R01863, EC 2.4.2.1). Catalysed by purine-nucleoside phosphorylase: RYJ27_09000.
Step 6: Hypoxanthine => Xanthine. Reaction R01768 or R01769. No gene is listed for this step.
Step 7: Xanthine => Urate. Reaction R02103 or R02107. No gene is listed for this step.

[Guanine ribonucleotide degradation, GMP => Urate (module M00959, partly present)]
Step 1: GMP => Guanosine. GMP + H2O <=> Guanosine + Orthophosphate (R01227, EC 3.1.3.5). Catalysed by 5'-nucleotidase: RYJ27_12630.
Step 2: Guanosine <=> Guanine. Guanosine + Orthophosphate <=> Guanine + alpha-D-Ribose 1-phosphate (R02147, EC 2.4.2.1, 2.4.2.15). Catalysed by purine-nucleoside phosphorylase: RYJ27_09000; guanosine phosphorylase: RYJ27_00540.
Step 3: Guanine => Xanthine. Reaction R01676. No gene is listed for this step.
Step 4: Xanthine => Urate. Reaction R02103 or R02107. No gene is listed for this step.

[Further reactions]
- D-Ribose 5-phosphate => 5-Phospho-alpha-D-ribose 1-diphosphate. ATP + D-Ribose 5-phosphate <=> AMP + 5-Phospho-alpha-D-ribose 1-diphosphate (R01049, EC 2.7.6.1). Catalysed by ribose-phosphate pyrophosphokinase: RYJ27_09655.
- 1-(5'-Phosphoribosyl)-5-amino-4-imidazolecarboxamide <=> 5-Amino-4-imidazolecarboxyamide. 1-(5'-Phosphoribosyl)-5-amino-4-imidazolecarboxamide + Diphosphate <=> 5-Amino-4-imidazolecarboxyamide + 5-Phospho-alpha-D-ribose 1-diphosphate (R04378, EC 2.4.2.7). Catalysed by adenine phosphoribosyltransferase: RYJ27_00395.
- Adenine => Hypoxanthine. Adenine + H2O <=> Hypoxanthine + Ammonia (R01244, EC 3.5.4.2). Catalysed by adenine deaminase: add (RYJ27_00465).
- Hypoxanthine => IMP. IMP + Diphosphate <=> Hypoxanthine + 5-Phospho-alpha-D-ribose 1-diphosphate (R01132, EC 2.4.2.8). Catalysed by hypoxanthine phosphoribosyltransferase: hpt (RYJ27_01105).
- Adenine <=> Deoxyadenosine. Deoxyadenosine + Orthophosphate <=> Adenine + 2-Deoxy-D-ribose 1-phosphate (R02557, EC 2.4.2.1). Catalysed by purine-nucleoside phosphorylase: RYJ27_09000.
- dAMP <=> dADP. ATP + dAMP <=> ADP + dADP (R01547, EC 2.7.4.3). Catalysed by adenylate kinase: RYJ27_11415.
- dAMP <=> Deoxyadenosine. dAMP + H2O <=> Deoxyadenosine + Orthophosphate (R02088, EC 3.1.3.5). Catalysed by 5'-nucleotidase: RYJ27_12630.
- Deoxyadenosine => Deoxyinosine. Deoxyadenosine + H2O <=> Deoxyinosine + Ammonia (R02556, EC 3.5.4.4). Catalysed by adenosine deaminase: RYJ27_09080, add.
- Deoxyinosine <=> Hypoxanthine. Deoxyinosine + Orthophosphate <=> Hypoxanthine + 2-Deoxy-D-ribose 1-phosphate (R02748, EC 2.4.2.1). Catalysed by purine-nucleoside phosphorylase: RYJ27_09000.
- AMP <=> Adenine. AMP + Diphosphate <=> Adenine + 5-Phospho-alpha-D-ribose 1-diphosphate (R00190, EC 2.4.2.7). Catalysed by adenine phosphoribosyltransferase: RYJ27_00395.
- Adenosine <=> Adenine. Adenosine + Orthophosphate <=> Adenine + alpha-D-Ribose 1-phosphate (R01561, EC 2.4.2.1). Catalysed by purine-nucleoside phosphorylase: RYJ27_09000.
- Xanthine => Xanthosine 5'-phosphate. Xanthosine 5'-phosphate + Diphosphate <=> Xanthine + 5-Phospho-alpha-D-ribose 1-diphosphate (R02142, EC 2.4.2.8). Catalysed by hypoxanthine phosphoribosyltransferase: hpt.
- Xanthosine 5'-phosphate => Xanthosine. Xanthosine 5'-phosphate + H2O <=> Xanthosine + Orthophosphate (R02719, EC 3.1.3.5). Catalysed by 5'-nucleotidase: RYJ27_12630.
- Xanthosine <=> Xanthine. Xanthosine + Orthophosphate <=> Xanthine + alpha-D-Ribose 1-phosphate (R02297, EC 2.4.2.1). Catalysed by purine-nucleoside phosphorylase: RYJ27_09000.
- Allantoate => (S)-Ureidoglycine. Allantoate + H2O <=> (S)-Ureidoglycine + Ammonia + CO2 (R02423, EC 3.5.3.9). Catalysed by allantoate deiminase: RYJ27_00435.
- (S)-Ureidoglycolate <=> Urea + Glyoxylate. (S)-Ureidoglycolate <=> Glyoxylate + Urea (R00776, EC 4.3.2.3). Catalysed by ureidoglycolate lyase: RYJ27_07935.
- (S)-Ureidoglycine => Glycine + Oxalureate. (S)-Ureidoglycine + Glyoxylate <=> Glycine + Oxalureate (R10908, EC 2.6.1.112). Catalysed by (S)-ureidoglycine---glyoxylate transaminase: RYJ27_00430.
- ADP => P1,P4-Bis(5'-adenosyl)tetraphosphate. ADP + ATP <=> Orthophosphate + P1,P4-Bis(5'-adenosyl)tetraphosphate (R00126, EC 2.7.7.53). Catalysed by ATP adenylyltransferase: RYJ27_06305.
- 3',5'-Cyclic AMP => AMP. 3',5'-Cyclic AMP + H2O <=> AMP (R00191, EC 3.1.4.53). Catalysed by 3',5'-cyclic-AMP phosphodiesterase: RYJ27_07950, RYJ27_08620.
- GMP => IMP. IMP + Ammonia + NADP+ <=> GMP + NADPH + H+ (R01134, EC 1.7.1.7). Catalysed by GMP reductase: RYJ27_08520.
- Guanine => GMP. GMP + Diphosphate <=> Guanine + 5-Phospho-alpha-D-ribose 1-diphosphate (R01229, EC 2.4.2.8). Catalysed by hypoxanthine phosphoribosyltransferase: hpt.
- dGTP => dGMP. dGTP + H2O <=> dGMP + Diphosphate (R01855, EC 3.6.1.-). Catalysed by XTP/dITP diphosphohydrolase: rdgB (RYJ27_07610).
- dGMP <=> Deoxyguanosine. dGMP + H2O <=> Deoxyguanosine + Orthophosphate (R01968, EC 3.1.3.5). Catalysed by 5'-nucleotidase: RYJ27_12630.
- dGMP <=> dGDP. ATP + dGMP <=> ADP + dGDP (R02090, EC 2.7.4.8). Catalysed by guanylate kinase: gmk.
- N6-Succino-2-amino-2'-deoxyadenylate => dZMP. N6-Succino-2-amino-2'-deoxyadenylate <=> dZMP + Fumarate (R12851, EC 4.3.2.2). Catalysed by adenylosuccinate lyase: purB.
- dZMP => dZDP. dZMP + ATP <=> dZDP + ADP (R12852, EC 2.7.4.8). Catalysed by guanylate kinase: gmk.
- dZDP => dZTP. dZDP + ATP <=> dZTP + ADP (R12853, EC 2.7.4.6). Catalysed by nucleoside-diphosphate kinase: ndk.
- Deoxyguanosine <=> Guanine. Deoxyguanosine + Orthophosphate <=> Guanine + 2-Deoxy-D-ribose 1-phosphate (R01969, EC 2.4.2.1). Catalysed by purine-nucleoside phosphorylase: RYJ27_09000.
- dGTP => Deoxyguanosine. dGTP + H2O <=> Deoxyguanosine + Triphosphate (R01856, EC 3.1.5.1). Catalysed by dGTPase: RYJ27_05805.
- GTP => Guanosine 3'-diphosphate 5'-triphosphate. ATP + GTP <=> AMP + Guanosine 3'-diphosphate 5'-triphosphate (R00429, EC 2.7.6.5). Catalysed by GTP diphosphokinase / guanosine-3',5'-bis(diphosphate) 3'-diphosphatase: RYJ27_06370; GTP pyrophosphokinase: RYJ27_11795.
- Guanosine 3'-diphosphate 5'-triphosphate <=> Guanosine 3',5'-bis(diphosphate). Guanosine 3'-diphosphate 5'-triphosphate + H2O <=> Guanosine 3',5'-bis(diphosphate) + Orthophosphate (R03409, EC 3.6.1.11, 3.6.1.40). Catalysed by exopolyphosphatase / guanosine-5'-triphosphate,3'-diphosphate pyrophosphatase: RYJ27_10885.
- Guanosine 3',5'-bis(diphosphate) <=> GDP. Guanosine 3',5'-bis(diphosphate) + H2O <=> GDP + Diphosphate (R00336, EC 3.1.7.2). Catalysed by GTP diphosphokinase / guanosine-3',5'-bis(diphosphate) 3'-diphosphatase: RYJ27_06370.
- IDP <=> ITP. ATP + IDP <=> ADP + ITP (R00722, EC 2.7.4.6). Catalysed by nucleoside-diphosphate kinase: ndk.
- ITP => IMP. ITP + H2O <=> IMP + Diphosphate (R00720, EC 3.6.1.66). Catalysed by XTP/dITP diphosphohydrolase: rdgB.
- alpha-D-Ribose 1-phosphate <=> D-Ribose 5-phosphate (R01057, EC 5.4.2.2). Catalysed by phosphoglucomutase: pgm (RYJ27_01510).
- XTP => Xanthosine 5'-phosphate. XTP + H2O <=> Xanthosine 5'-phosphate + Diphosphate (R02720, EC 3.6.1.66). Catalysed by XTP/dITP diphosphohydrolase: rdgB.
- dIDP <=> dITP. ATP + dIDP <=> ADP + dITP (R03530, EC 2.7.4.6). Catalysed by nucleoside-diphosphate kinase: ndk.
- dITP => 2'-Deoxyinosine 5'-phosphate. dITP + H2O <=> 2'-Deoxyinosine 5'-phosphate + Diphosphate (R03531, EC 3.6.1.66). Catalysed by XTP/dITP diphosphohydrolase: rdgB.
- Sulfate => Adenylyl sulfate. ATP + Sulfate <=> Diphosphate + Adenylyl sulfate (R00529, EC 2.7.7.4). Catalysed by sulfate adenylyltransferase subunit 1: RYJ27_12840; sulfate adenylyltransferase subunit 2: cysD (RYJ27_12835).
- Adenylyl sulfate => P1,P4-Bis(5'-adenosyl)tetraphosphate. Adenylyl sulfate + ATP <=> Sulfate + P1,P4-Bis(5'-adenosyl)tetraphosphate (R01618, EC 2.7.7.53). Catalysed by ATP adenylyltransferase: RYJ27_06305.

[Modules complete in this genome]
- De novo purine biosynthesis, PRPP + glutamine => IMP (M00048)
- Adenine ribonucleotide biosynthesis, IMP => ADP,ATP (M00049)
- Guanine ribonucleotide biosynthesis, IMP => GDP,GTP (M00050)
- Deoxyribonucleotide biosynthesis, ADP/GDP/CDP/UDP => dATP/dGTP/dCTP/dUTP (M00053)
- PRPP biosynthesis, ribose-5P => PRPP (M00005)
